Trehalose biosynthesis in Noviherbaspirillum humi

Class: Glycan biosynthesis. Proteins placed by automatic annotation (unreviewed entries).

Member: trehalose-phosphatase (EC 3.1.3.12). Genes: SAMN06265795_106190 (A0A239HCY8)
  alpha,alpha-trehalose 6-phosphate + H2O = alpha,alpha-trehalose + phosphate [RHEA:23420]
Other members. Genes: SAMN06265795_103275 (A0A239FD43)
